Chorismate biosynthesis in Corynebacterium callunae DSM 20147

Class: Metabolic intermediate biosynthesis. Proteins placed by automatic annotation (unreviewed entries).

Sub-pathway: chorismate from D-erythrose 4-phosphate and phosphoenolpyruvate
Step 1 of 7: 3-deoxy-7-phosphoheptulonate synthase (EC 2.5.1.54). Genes: H924_09180 (M1UM92), H924_04655 (M1UT94)
  D-erythrose 4-phosphate + phosphoenolpyruvate + H2O = 7-phospho-2-dehydro-3-deoxy-D-arabino-heptonate + phosphate [RHEA:14717]
Step 2 of 7: 3-dehydroquinate synthase (EC 4.2.3.4). Genes: aroB (H924_07670, M1TRV3)
  7-phospho-2-dehydro-3-deoxy-D-arabino-heptonate = 3-dehydroquinate + phosphate [RHEA:21968]
Step 3 of 7: 3-dehydroquinate dehydratase (EC 4.2.1.10). Genes: aroQ (H924_01840, M1URX9)
  3-dehydroquinate = 3-dehydroshikimate + H2O [RHEA:21096]
Step 4 of 7: shikimate dehydrogenase (NADP(+)) (EC 1.1.1.25). Genes: aroE (H924_07710, M1ULL5)
  shikimate + NADP(+) = 3-dehydroshikimate + NADPH + H(+) [RHEA:17737]
Step 5 of 7: shikimate kinase (EC 2.7.1.71). Genes: aroK (H924_07675, M1UUK9)
  shikimate + ATP = 3-phosphoshikimate + ADP + H(+) [RHEA:13121]
Step 6 of 7: 3-phosphoshikimate 1-carboxyvinyltransferase (EC 2.5.1.19). Genes: aroA (H924_03460, M1UDS9)
  3-phosphoshikimate + phosphoenolpyruvate = 5-O-(1-carboxyvinyl)-3-phosphoshikimate + phosphate [RHEA:21256]
Step 7 of 7: chorismate synthase (EC 4.2.3.5). Genes: aroC (H924_07680, M1UZ78)
  5-O-(1-carboxyvinyl)-3-phosphoshikimate = chorismate + phosphate [RHEA:21020]
